L-phenylalanine degradation in Streptomyces abyssalis

Class: Amino-acid degradation. Proteins placed by automatic annotation (unreviewed entries).

Sub-pathway: acetoacetate and fumarate from L-phenylalanine
Step 4 of 6: homogentisate 1,2-dioxygenase (EC 1.13.11.5). Genes: hmgA (AN215_02980, A0A1E7JUZ7)
  homogentisate + O2 = 4-maleylacetoacetate + H(+) [RHEA:15449]

Not placed at a step:
Other members. Genes: AN215_21425 (A0A1E7JID1)
